Organism: Punica granatum
Source: MapMan bin assignment (PLAZA 5.0)

Genes assigned to this bin (1):
- PGR044G0799

MapMan bin: RNA processing > organelle machinery > RNA modification > tRNA modification > GTPase (TrmE)
Identifier: 16.11.3.1.2
Parent bin: RNA processing > organelle machinery > RNA modification > tRNA modification
